Pyrimidine synthesis in Prevotella buccalis DNF00985
Subsystem of AGORA2 Prevotella buccalis DNF00985, a genome-scale metabolic model of Prevotella buccalis DNF00985, version 2.01. It holds 12 reactions and 17 genes.
Reactions are grouped by the subsystem they have in other AGORA2 strains.

1. Carbamoyl-Phosphate Synthase (Glutamine-Hydrolysing), EC 6.3.5.5
   2 ATP + L-glutamine + H2O + Bicarbonate -> 2 ADP + Carbamoyl phosphate + L-glutamate + 2 H+ + phosphate  (cytoplasm)
   Genes: HMPREF2140_RS02540 and HMPREF2140_RS02545
   Rhea 18636; KEGG R00575; MetaNetX MNXR96485

2. aspartate carbamoyltransferase, EC 2.1.3.2
   L-aspartate + Carbamoyl phosphate -> N-Carbamoyl-L-aspartate + H+ + phosphate  (cytoplasm)
   Genes: HMPREF2140_RS09550 or HMPREF2140_RS09545
   Rhea 20016; KEGG R01397; MetaNetX MNXR96080

3. Dihydroorotase, EC 3.5.2.3
   (S)-dihydroorotate + H2O <-> N-Carbamoyl-L-aspartate + H+  (cytoplasm)
   Genes: HMPREF2140_RS00320
   Rhea 24299; KEGG R01993; MetaNetX MNXR97428

4. CTP Synthase (Glutamine), EC 6.3.4.2
   ATP + L-glutamine + H2O + UTP -> ADP + CTP + L-glutamate + 2 H+ + phosphate  (cytoplasm)
   Genes: HMPREF2140_RS01400
   Rhea 26429; KEGG R00573; MetaNetX MNXR96945

5. dihydoorotic acid dehydrogenase (quinone8), EC 1.3.5.2
   (S)-dihydroorotate + Ubiquinone-8 -> Orotate + Ubiquinol-8  (cytoplasm)
   Genes: HMPREF2140_RS08855 and HMPREF2140_RS08860
   MetaNetX MNXR68704

6. Orotidine-5-phosphate pyrophosphate phosphoribosyltransferase, EC 2.4.2.10
   Orotate + 5-Phospho-alpha-D-ribose 1-diphosphate -> Orotidine 5-phosphate + Diphosphate  (cytoplasm)
   Genes: HMPREF2140_RS03645
   MetaNetX MNXR69599

7. Orotidine-5-Phosphate Decarboxylase, EC 4.1.1.23
   H+ + Orotidine 5-phosphate -> CO2 + UMP  (cytoplasm)
   Genes: HMPREF2140_RS07285
   Rhea 11599; KEGG R00965; MetaNetX MNXR102190

8. dihydroorotic acid (menaquinone-8), EC 1.3.5.2
   (S)-dihydroorotate + Menaquinone 8 -> Menaquinol 8 + Orotate  (cytoplasm)
   Genes: HMPREF2140_RS08855 and HMPREF2140_RS08860
   MetaNetX MNXR26702

9. Uridine Kinase (ATP:Uridine), EC 2.7.1.213, 2.7.1.48
   ATP + Uridine -> ADP + H+ + UMP  (cytoplasm)
   Genes: HMPREF2140_RS00450 or HMPREF2140_RS03865
   KEGG R00964; MetaNetX MNXR105162

10. uridine kinase (GTP:Uridine), EC 2.7.1.48
   GTP + Uridine -> GDP + H+ + UMP  (cytoplasm)
   Genes: HMPREF2140_RS03865 or HMPREF2140_RS00450
   KEGG R00968; MetaNetX MNXR105163

11. uridine kinase (ITP:Uridine), EC 2.7.1.48
   ITP(3-) + Uridine -> H+ + IDP(3-) + UMP  (cytoplasm)
   Genes: HMPREF2140_RS00450 or HMPREF2140_RS03865
   KEGG R00970; MetaNetX MNXR105164

12. yUMP synthetase, EC 4.2.1.70
   alpha-D-Ribose 5-phosphate + uracil <-> H2O + Pseudouridine 5-phosphate  (cytoplasm)
   Genes: (HMPREF2140_RS01340 and HMPREF2140_RS02940) or (HMPREF2140_RS07625 and HMPREF2140_RS09495 and unknown genes and HMPREF2140_RS07860)
   MetaNetX MNXR70083

Genes: HMPREF2140_RS09550, HMPREF2140_RS09545, HMPREF2140_RS02540, HMPREF2140_RS02545, HMPREF2140_RS01400, HMPREF2140_RS08855, HMPREF2140_RS08860, HMPREF2140_RS00320, HMPREF2140_RS07285, HMPREF2140_RS03645, HMPREF2140_RS00450, HMPREF2140_RS03865, HMPREF2140_RS01340, HMPREF2140_RS02940, HMPREF2140_RS07625, HMPREF2140_RS09495, HMPREF2140_RS07860